superpathway of adenosine nucleotides de novo biosynthesis I

Organism: Daucus carota subsp. Sativus
Source: CarrotCyc enzyme list, placed on PMN pathways by enzyme name (computationally predicted pathway/genome database)

Steps:
[adenosine ribonucleotides de novo biosynthesis]
1. L-aspartate + IMP + GTP => adenylosuccinate + phosphate + GDP + 2 H+ (EC 6.3.4.4; ADENYLOSUCCINATE-SYNTHASE-RXN)
   enzyme: adenylosuccinate synthetase, encoded by DCAR_013584, DCAR_016998
2. adenylosuccinate => AMP + fumarate (EC 4.3.2.2; AMPSYN-RXN)
   enzyme: adenylosuccinate lyase, encoded by DCAR_011784
3. ATP + AMP <=> 2 ADP (EC 2.7.4.3; ADENYL-KIN-RXN)
   enzyme: adenylate kinase, encoded by DCAR_006045, DCAR_007479, DCAR_006480, DCAR_014387, DCAR_015087, DCAR_021502, DCAR_026217, DCAR_019349, DCAR_018904, DCAR_031185
[adenosine deoxyribonucleotides de novo biosynthesis I]
4. ADP + a reduced thioredoxin => dADP + an oxidized thioredoxin + H2O (EC 1.17.4.1; ADPREDUCT-RXN)
5. ATP + dADP => ADP + dATP (EC 2.7.4.6; DADPKIN-RXN)
   no enzyme is linked to this step in the database

Genes (13): DCAR_013584, DCAR_016998, DCAR_011784, DCAR_006045, DCAR_007479, DCAR_006480, DCAR_014387, DCAR_015087, DCAR_021502, DCAR_026217, DCAR_019349, DCAR_018904, DCAR_031185

Identifier: PWY-7229
Pathway class: Purine Nucleotide De Novo Biosynthesis
Sub-pathways: adenosine ribonucleotides de novo biosynthesis
Linked pathways: L-aspartate -> L-aspartate biosynthesis; IMP -> Inosine-5'-phosphate Biosynthesis
Evidence in the reference record: computational

Summary (from the reference record of this pathway):
The first purine nucleotide that is synthesized de novo is IMP (IMP). IMP is converted to adenylo-succinate by the enzyme adenylosuccinate synthetase, and the latter is converted to the first adenosine nucleotide, AMP (AMP), by the action of adenylosuccinate lyase. AMP is phosphorylated to ADP and subsequently to ATP. While the first phosphorylation is catalyzed by the dedicated enzyme adenylate kinase, reactions that convert ADP to ATP are numerous and found in multiple pathways, including fueling pathways such as anaerobic respiration, TCA-aerobic respiration, fermentation, and glycolysis. However, a major source for this conversion is the ATP synthase complex, which is membrane bound and utilizes the proton gradient across membranes to phosphorylate ADP. This is the reaction depicted in this pathway. ADP can also be converted to the deoxy form dADP (dADP) by the enzyme nucleoside diphosphate reductase. Once formed, dADP can be phosphorylated into the DNA building block dATP by the broad substrate range enzyme nucleoside diphosphate kinase. In bacterial systems genetic studies indicate that the majority of de novo purine biosynthetic genes are unlinked but may act as a single unit of regulation controlled by the `purR' repressor protein [PMID 2404765].
